Cellular respiration > oxidative phosphorylation > NADH dehydrogenase complex > non-core modules > alpha subcomplex
Oropetium thomaeum, MapMan bin assignment (PLAZA 5.0)

Identifier: 2.4.1.4.1
Parent bin: Cellular respiration > oxidative phosphorylation > NADH dehydrogenase complex > non-core modules
Child terms with annotated genes: Cellular respiration > oxidative phosphorylation > NADH dehydrogenase complex > non-core modules > alpha subcomplex > component NDUFA1 (1); Cellular respiration > oxidative phosphorylation > NADH dehydrogenase complex > non-core modules > alpha subcomplex > component NDUFA13 (1); Cellular respiration > oxidative phosphorylation > NADH dehydrogenase complex > non-core modules > alpha subcomplex > component NDUFA2 (1); Cellular respiration > oxidative phosphorylation > NADH dehydrogenase complex > non-core modules > alpha subcomplex > component NDUFA3 (2); Cellular respiration > oxidative phosphorylation > NADH dehydrogenase complex > non-core modules > alpha subcomplex > component NDUFA5 (1); Cellular respiration > oxidative phosphorylation > NADH dehydrogenase complex > non-core modules > alpha subcomplex > component NDUFA6 (1); Cellular respiration > oxidative phosphorylation > NADH dehydrogenase complex > non-core modules > alpha subcomplex > component NDUFA7 (1); Cellular respiration > oxidative phosphorylation > NADH dehydrogenase complex > non-core modules > alpha subcomplex > component NDUFA8 (1); Cellular respiration > oxidative phosphorylation > NADH dehydrogenase complex > non-core modules > alpha subcomplex > component NDUFA9 (1); Cellular respiration > oxidative phosphorylation > NADH dehydrogenase complex > non-core modules > alpha subcomplex > component NDUFA12 (1)

Cellular respiration > oxidative phosphorylation > NADH dehydrogenase complex > non-core modules > alpha subcomplex > component NDUFA1 (1):
Ot_Chr5_g03352

Cellular respiration > oxidative phosphorylation > NADH dehydrogenase complex > non-core modules > alpha subcomplex > component NDUFA13 (1):
Ot_Chr4_g00350

Cellular respiration > oxidative phosphorylation > NADH dehydrogenase complex > non-core modules > alpha subcomplex > component NDUFA2 (1):
Ot_Chr6_gn37290

Cellular respiration > oxidative phosphorylation > NADH dehydrogenase complex > non-core modules > alpha subcomplex > component NDUFA3 (2):
Ot_Chr3_g26359, Ot_Chr5_g04027

Cellular respiration > oxidative phosphorylation > NADH dehydrogenase complex > non-core modules > alpha subcomplex > component NDUFA5 (1):
Ot_Chr4_g01131

Cellular respiration > oxidative phosphorylation > NADH dehydrogenase complex > non-core modules > alpha subcomplex > component NDUFA6 (1):
Ot_Chr3_g22337

Cellular respiration > oxidative phosphorylation > NADH dehydrogenase complex > non-core modules > alpha subcomplex > component NDUFA7 (1):
Ot_Chr3_g12606

Cellular respiration > oxidative phosphorylation > NADH dehydrogenase complex > non-core modules > alpha subcomplex > component NDUFA8 (1):
Ot_Chr4_g01024

Cellular respiration > oxidative phosphorylation > NADH dehydrogenase complex > non-core modules > alpha subcomplex > component NDUFA9 (1):
Ot_Chr1_g04645

Cellular respiration > oxidative phosphorylation > NADH dehydrogenase complex > non-core modules > alpha subcomplex > component NDUFA12 (1):
Ot_Chr1_gn30964
